Organism: Mus musculus
Source: Rat Genome Database disease ontology annotations
Evidence codes: ISO sequence orthology

Genes annotated directly (1):
- Manf (mesencephalic astrocyte-derived neurotrophic factor): ISO from OMIM; ISO from ClinVar PMID:25741868

Disease: Diabetes, Deafness, Developmental Delay, and Short Stature Syndrome
A disease characterized by childhood-onset autoantibody-negative diabetes mellitus and bilateral sensorineural deafness, as well as short stature, microcephaly, and developmental delay. Caused by homozygous mutation in the MANF gene on chromosome 3p21.
Identifier: DOID:9008819
Synonyms: DDDS
Parent terms: is a sensorineural hearing loss; is a microcephaly; is a Dwarfism; is a Developmental Disabilities; is a diabetes mellitus
